One subsystem of EMBL GEMs Conexibacter woesei DSM 14684, a genome-scale metabolic model of Conexibacter woesei DSM 14684: 51 reactions and 35 genes.
The model file names no subsystems; reactions are grouped by the subsystem or pathway that their identifiers have in BiGG, VMH, KEGG or MetaCyc, so a group may be only a fragment of its pathway.

1. Acyl-CoA dehydrogenase (butanoyl-CoA), EC 1.3.99.3
   Butanoyl-CoA + FAD <=> Crotonoyl-CoA + FADH2  (cytosol)
   Genes: WP_012931687.1 or WP_012932446.1 or WP_012932447.1 or WP_012933137.1 or WP_012936109.1

2. 3-hydroxyacyl-CoA dehydratase (3-hydroxybutanoyl-CoA), EC 4.2.1.55
   (S)-3-Hydroxybutanoyl-CoA <=> Crotonoyl-CoA + H2O  (cytosol)
   Genes: WP_012933140.1 or WP_012933141.1 or WP_012933523.1 or WP_012933634.1 or WP_012933638.1 or WP_012933663.1 or WP_012933824.1 or WP_012934176.1 or WP_012935530.1 or WP_081425321.1

3. Acyl-CoA dehydrogenase (hexanoyl-CoA), EC 1.3.99.3
   FAD + Hexanoyl-CoA (n-C6:0CoA) <=> FADH2 + Trans-Hex-2-enoyl-CoA  (cytosol)
   Genes: WP_012931687.1 or WP_012932446.1 or WP_012932447.1 or WP_012933137.1 or WP_012936109.1

4. 3-hydroxyacyl-CoA dehydratase (3-hydroxyhexanoyl-CoA), EC 4.2.1.74
   (S)-3-Hydroxyhexanoyl-CoA <=> H2O + Trans-Hex-2-enoyl-CoA  (cytosol)
   Genes: WP_012933140.1 or WP_012933141.1 or WP_012933523.1 or WP_012933634.1 or WP_012933638.1 or WP_012933663.1 or WP_012933824.1 or WP_012934176.1 or WP_012935530.1 or WP_081425321.1

5. Acyl-CoA dehydrogenase (octanoyl-CoA), EC 1.3.99.3
   FAD + Octanoyl-CoA (n-C8:0CoA) <=> FADH2 + Trans-Oct-2-enoyl-CoA  (cytosol)
   Genes: WP_012931687.1 or WP_012932446.1 or WP_012932447.1 or WP_012933137.1

6. 3-hydroxyacyl-CoA dehydratase (3-hydroxyoctanoyl-CoA), EC 4.2.1.74
   (S)-3-Hydroxyoctanoyl-CoA <=> H2O + Trans-Oct-2-enoyl-CoA  (cytosol)
   Genes: WP_012933140.1 or WP_012933141.1 or WP_012933523.1 or WP_012933634.1 or WP_012933638.1 or WP_012933663.1 or WP_012933824.1 or WP_012934176.1 or WP_012935530.1 or WP_081425321.1

7. Acyl-CoA dehydrogenase (dodecanoyl-CoA), EC 1.3.99.3
   Dodecanoyl-CoA (n-C12:0CoA) + FAD => Trans-Dodec-2-enoyl-CoA + FADH2  (cytosol)
   Genes: WP_012931687.1 or WP_012932446.1 or WP_012932447.1 or WP_012933137.1

8. 3-hydroxyacyl-CoA dehydratase (3-hydroxydodecanoyl-CoA), EC 4.2.1.74
   (S)-3-Hydroxydodecanoyl-CoA <=> Trans-Dodec-2-enoyl-CoA + H2O  (cytosol)
   Genes: WP_012933140.1 or WP_012933141.1 or WP_012933523.1 or WP_012933634.1 or WP_012933638.1 or WP_012933663.1 or WP_012933824.1 or WP_012934176.1 or WP_012935530.1 or WP_081425321.1

9. Acyl-CoA dehydrogenase (tetradecanoyl-CoA), EC 1.3.99.3
   FAD + Tetradecanoyl-CoA (n-C14:0CoA) <=> FADH2 + Trans-Tetradec-2-enoyl-CoA  (cytosol)
   Genes: WP_012931687.1 or WP_012932446.1 or WP_012932447.1 or WP_012933137.1

10. 3-cis-2-trans-enoyl-CoA isomerase, EC 5.3.3.8
   Tetradecenoyl-CoA (n-C14:1CoA) <=> Trans-Tetradec-2-enoyl-CoA  (cytosol)
   Genes: WP_012933140.1 or WP_012933141.1 or WP_012933523.1 or WP_012933634.1 or WP_012933638.1 or WP_012933824.1 or WP_012934176.1 or WP_012935530.1 or WP_012935688.1

11. 3-hydroxyacyl-CoA dehydratase (3-hydroxytetradecanoyl-CoA), EC 4.2.1.74
   (S)-3-Hydroxytetradecanoyl-CoA <=> H2O + Trans-Tetradec-2-enoyl-CoA  (cytosol)
   Genes: WP_012933140.1 or WP_012933141.1 or WP_012933523.1 or WP_012933634.1 or WP_012933638.1 or WP_012933663.1 or WP_012933824.1 or WP_012934176.1 or WP_012935530.1 or WP_081425321.1

12. Acyl-CoA dehydrogenase (octadecanoyl-CoA)
   FAD + Stearoyl-CoA (n-C18:0CoA) <=> FADH2 + Trans-Octadec-2-enoyl-CoA  (cytosol)
   Genes: WP_012931687.1 or WP_012932446.1 or WP_012932447.1 or WP_012933137.1

13. 3-cis-2-trans-enoyl-CoA isomerase, EC 5.3.3.8
   Octadecenoyl-CoA (n-C18:1CoA) <=> Trans-Octadec-2-enoyl-CoA  (cytosol)
   Genes: WP_012933140.1 or WP_012933141.1 or WP_012933523.1 or WP_012933634.1 or WP_012933638.1 or WP_012933824.1 or WP_012934176.1 or WP_012935530.1 or WP_012935688.1

14. 3-hydroxyacyl-CoA dehydratase (3-hydroxyoctadecanoyl-CoA), EC 4.2.1.134
   (S)-3-Hydroxyoctadecanoyl-CoA <=> H2O + Trans-Octadec-2-enoyl-CoA  (cytosol)
   Genes: WP_012933140.1 or WP_012933141.1 or WP_012933523.1 or WP_012933634.1 or WP_012933638.1 or WP_012933824.1 or WP_012934176.1 or WP_012935530.1 or WP_081425321.1

15. 3-cis-2-trans-enoyl-CoA isomerase, EC 5.3.3.8
   Hexadecenoyl-CoA (n-C16:1CoA) <=> Trans-Hexadec-2-enoyl-CoA  (cytosol)
   Genes: WP_012933140.1 or WP_012933141.1 or WP_012933523.1 or WP_012933634.1 or WP_012933638.1 or WP_012933824.1 or WP_012934176.1 or WP_012935530.1 or WP_012935688.1

16. Acyl-CoA dehydrogenase (hexadecanoyl-CoA), EC 1.3.99.3
   FAD + Palmitoyl-CoA (n-C16:0CoA) <=> FADH2 + Trans-Hexadec-2-enoyl-CoA  (cytosol)
   Genes: WP_012931687.1 or WP_012932446.1 or WP_012932447.1 or WP_012933137.1

17. 3-hydroxyacyl-CoA dehydratase (3-hydroxyhexadecanoyl-CoA), EC 4.2.1.74
   (S)-3-Hydroxyhexadecanoyl-CoA <=> H2O + Trans-Hexadec-2-enoyl-CoA  (cytosol)
   Genes: WP_012933140.1 or WP_012933141.1 or WP_012933523.1 or WP_012933634.1 or WP_012933638.1 or WP_012933663.1 or WP_012933824.1 or WP_012934176.1 or WP_012935530.1 or WP_081425321.1

18. Acetyl-CoA C-acetyltransferase, EC 2.3.1.9
   2 Acetyl-CoA <=> Acetoacetyl-CoA + CoA  (cytosol)
   Genes: WP_012931684.1 or WP_012931794.1 or WP_012932983.1 or WP_012933533.1 or WP_012933672.1 or WP_012933822.1 or WP_012935469.1 or WP_012936107.1 or WP_012936162.1

19. 3-hydroxyacyl-CoA dehydrogenase (acetoacetyl-CoA), EC 1.1.1.35
   Acetoacetyl-CoA + H+ + NADH <=> (S)-3-Hydroxybutanoyl-CoA + NAD+  (cytosol)
   Genes: WP_012933140.1 or WP_012933806.1 or WP_081425321.1

20. 3-hydroxyacyl-CoA dehydrogenase (acetoacetyl-CoA), EC 1.1.1.35
   (S)-3-Hydroxybutanoyl-CoA + NAD+ => Acetoacetyl-CoA + H+ + NADH  (cytosol)
   Genes: WP_012933140.1 or WP_012935688.1 or WP_012936161.1 or WP_081425321.1

21. 3-ketoacyl-CoA thiolase, EC 2.3.1.9
   Acetoacetyl-CoA + CoA => 2 Acetyl-CoA  (cytosol)
   Genes: WP_012931684.1 or WP_012933834.1 or WP_012936162.1

22. Acetyl-CoA C-acyltransferase (butanoyl-CoA) (r), EC 2.3.1.9
   Acetyl-CoA + Butanoyl-CoA <=> 3-Oxohexanoyl-CoA + CoA  (cytosol)
   Genes: WP_012931684.1 or WP_012931794.1 or WP_012932983.1 or WP_012933822.1 or WP_012936162.1

23. 3-hydroxyacyl-CoA dehydrogenase (3-oxohexanoyl-CoA), EC 1.1.1.35
   3-Oxohexanoyl-CoA + H+ + NADH <=> (S)-3-Hydroxyhexanoyl-CoA + NAD+  (cytosol)
   Genes: WP_012933140.1 or WP_012933806.1 or WP_081425321.1

24. 3-hydroxyacyl-CoA dehydrogenase (3-oxohexanoyl-CoA), EC 1.1.1.35
   (S)-3-Hydroxyhexanoyl-CoA + NAD+ => 3-Oxohexanoyl-CoA + H+ + NADH  (cytosol)
   Genes: WP_012933140.1 or WP_012935688.1 or WP_012936161.1 or WP_081425321.1

25. Acetyl-CoA C-acyltransferase (hexanoyl-CoA) (r), EC 2.3.1.9
   Acetyl-CoA + Hexanoyl-CoA (n-C6:0CoA) <=> 3-Oxooctanoyl-CoA + CoA  (cytosol)
   Genes: WP_012931684.1 or WP_012931794.1 or WP_012932983.1 or WP_012933822.1 or WP_012936162.1

26. 3-hydroxyacyl-CoA dehydrogenase (3-oxooctanoyl-CoA), EC 1.1.1.35
   3-Oxooctanoyl-CoA + H+ + NADH <=> (S)-3-Hydroxyoctanoyl-CoA + NAD+  (cytosol)
   Genes: WP_012933140.1 or WP_012933806.1 or WP_081425321.1

27. 3-hydroxyacyl-CoA dehydrogenase (3-oxooctanoyl-CoA), EC 1.1.1.35
   (S)-3-Hydroxyoctanoyl-CoA + NAD+ => 3-Oxooctanoyl-CoA + H+ + NADH  (cytosol)
   Genes: WP_012933140.1 or WP_012935688.1 or WP_012936161.1 or WP_081425321.1

28. Acetyl-CoA C-acyltransferase (octanoyl-CoA) (r), EC 2.3.1.9
   Acetyl-CoA + Octanoyl-CoA (n-C8:0CoA) <=> 3-Oxodecanoyl-CoA + CoA  (cytosol)
   Genes: WP_012931684.1 or WP_012931794.1 or WP_012932983.1 or WP_012933822.1 or WP_012936162.1

29. 3-hydroxyacyl-CoA dehydrogenase (3-oxodecanoyl-CoA), EC 1.1.1.35
   3-Oxodecanoyl-CoA + H+ + NADH <=> (S)-3-Hydroxydecanoyl-CoA + NAD+  (cytosol)
   Genes: WP_012933140.1 or WP_012933806.1 or WP_081425321.1

30. 3-hydroxyacyl-CoA dehydratase (3-hydroxydecanoyl-CoA), EC 4.2.1.74
   (S)-3-Hydroxydecanoyl-CoA <=> Trans-Dec-2-enoyl-CoA + H2O  (cytosol)
   Genes: WP_012933140.1 or WP_012933141.1 or WP_012933523.1 or WP_012933634.1 or WP_012933638.1 or WP_012933663.1 or WP_012933824.1 or WP_012934176.1 or WP_012935530.1 or WP_081425321.1

31. Acyl-CoA dehydrogenase (decanoyl-CoA), EC 1.3.99.3
   Decanoyl-CoA (n-C10:0CoA) + FAD <=> Trans-Dec-2-enoyl-CoA + FADH2  (cytosol)
   Genes: WP_012931687.1 or WP_012932446.1 or WP_012932447.1 or WP_012933137.1

32. 3-hydroxyacyl-CoA dehydrogenase (3-oxodecanoyl-CoA), EC 1.1.1.35
   (S)-3-Hydroxydecanoyl-CoA + NAD+ => 3-Oxodecanoyl-CoA + H+ + NADH  (cytosol)
   Genes: WP_012933140.1 or WP_012935688.1 or WP_012936161.1 or WP_081425321.1

33. Acetyl-CoA C-acyltransferase (dodecanoyl-CoA) (r), EC 2.3.1.9
   Acetyl-CoA + Dodecanoyl-CoA (n-C12:0CoA) <=> 3-Oxotetradecanoyl-CoA + CoA  (cytosol)
   Genes: WP_012931684.1 or WP_012931794.1 or WP_012932983.1 or WP_012936162.1

34. 3-hydroxyacyl-CoA dehydrogenase (3-oxotetradecanoyl-CoA), EC 1.1.1.35
   3-Oxotetradecanoyl-CoA + H+ + NADH <=> (S)-3-Hydroxytetradecanoyl-CoA + NAD+  (cytosol)
   Genes: WP_012933140.1 or WP_012933806.1 or WP_081425321.1

35. 3-hydroxyacyl-CoA dehydrogenase (3-oxotetradecanoyl-CoA), EC 1.1.1.35
   (S)-3-Hydroxytetradecanoyl-CoA + NAD+ => 3-Oxotetradecanoyl-CoA + H+ + NADH  (cytosol)
   Genes: WP_012933140.1 or WP_012935688.1 or WP_012936161.1 or WP_081425321.1

36. Acetyl-CoA C-acyltransferase (tetradecanoyl-CoA) (r), EC 2.3.1.9
   Acetyl-CoA + Tetradecanoyl-CoA (n-C14:0CoA) <=> 3-Oxohexadecanoyl-CoA + CoA  (cytosol)
   Genes: WP_012931684.1 or WP_012931794.1 or WP_012932983.1 or WP_012933822.1 or WP_012936162.1

37. 3-hydroxyacyl-CoA dehydrogenase (3-oxohexadecanoyl-CoA), EC 1.1.1.35
   3-Oxohexadecanoyl-CoA + H+ + NADH <=> (S)-3-Hydroxyhexadecanoyl-CoA + NAD+  (cytosol)
   Genes: WP_012933140.1 or WP_012933806.1 or WP_081425321.1

38. 3-hydroxyacyl-CoA dehydrogenase (3-oxohexadecanoyl-CoA), EC 1.1.1.35
   (S)-3-Hydroxyhexadecanoyl-CoA + NAD+ => 3-Oxohexadecanoyl-CoA + H+ + NADH  (cytosol)
   Genes: WP_012933140.1 or WP_012935688.1 or WP_012936161.1 or WP_081425321.1

39. Acetyl-CoA acyltransferase (hexadecanoyl-CoA), (r)
   3-Oxooctadecanoyl-CoA + CoA <=> Acetyl-CoA + Palmitoyl-CoA (n-C16:0CoA)  (cytosol)
   Genes: WP_012931684.1 or WP_012931794.1 or WP_012932983.1 or WP_012933834.1 or WP_012936162.1

40. Acetyl-CoA carboxylase, EC 6.4.1.2
   Acetyl-CoA + ATP + Bicarbonate => ADP + H+ + Malonyl-CoA + Phosphate  (cytosol)
   Genes: WP_012934339.1 and WP_012936984.1

41. Malonyl-CoA-ACP transacylase, EC 2.3.1.86
   Acyl carrier protein + Malonyl-CoA <=> CoA + Malonyl-[acyl-carrier protein]  (cytosol)
   Genes: WP_012935628.1

42. Beta-ketoacyl-ACP synthase, EC 2.3.1.86
   Acetyl-ACP + H+ + Malonyl-[acyl-carrier protein] => Acyl carrier protein + Acetoacetyl-ACP + CO2  (cytosol)
   Genes: WP_012935624.1 or WP_012935627.1

43. Acetyl-CoA ACP transacylase, EC 2.3.1.86
   Acyl carrier protein + Acetyl-CoA <=> Acetyl-ACP + CoA  (cytosol)
   Genes: WP_012935624.1 or WP_012935627.1 or (WP_012935158.1 and WP_012935627.1)

44. Beta-ketoacyl-ACP synthase (2), EC 2.3.1.180
   Acetyl-CoA + H+ + Malonyl-[acyl-carrier protein] => Acetoacetyl-ACP + CO2 + CoA  (cytosol)
   Genes: WP_012935624.1 or WP_012935627.1

45. 3-hydroxy-myristoyl-ACP synthesis
   Dodecanoyl-ACP (n-C12:0ACP) + 2 H+ + Malonyl-[acyl-carrier protein] + NADPH => (R)-3-Hydroxytetradecanoyl-[acyl-carrier protein] + Acyl carrier protein + CO2 + NADP+  (cytosol)
   Genes: WP_012935624.1 and WP_049793351.1

46. Malonyl-ACP decarboxylase, EC 4.1.1.87
   H+ + Malonyl-[acyl-carrier protein] => Acetyl-ACP + CO2  (cytosol)
   Genes: WP_012935624.1 or WP_012935627.1

47. Acetyl-CoA C-acyltransferase (decanoyl-CoA) (r), EC 2.3.1.9
   3-Oxododecanoyl-CoA + CoA => Acetyl-CoA + Decanoyl-CoA (n-C10:0CoA)  (cytosol)
   Genes: WP_012931684.1 or WP_012931794.1 or WP_012932983.1 or WP_012936162.1

48. 3-hydroxyacyl-CoA dehydrogenase (3-oxododecanoyl-CoA), EC 1.1.1.35
   3-Oxododecanoyl-CoA + H+ + NADH <=> (S)-3-Hydroxydodecanoyl-CoA + NAD+  (cytosol)
   Genes: WP_012933140.1 or WP_012933806.1 or WP_081425321.1

49. 3-hydroxyacyl-CoA dehydrogenase (3-oxododecanoyl-CoA), EC 1.1.1.35
   (S)-3-Hydroxydodecanoyl-CoA + NAD+ => 3-Oxododecanoyl-CoA + H+ + NADH  (cytosol)
   Genes: WP_012933140.1 or WP_012935688.1 or WP_012936161.1 or WP_081425321.1

50. 3-hydroxyacyl-CoA dehydrogenase (3-oxooctadecanoyl-CoA), peroxisomal, EC 1.1.1.35
   3-Oxooctadecanoyl-CoA + H+ + NADH <=> (S)-3-Hydroxyoctadecanoyl-CoA + NAD+  (cytosol)
   Genes: WP_012933140.1 or WP_012933806.1 or WP_081425321.1

51. 3-hydroxyacyl-CoA dehydrogenase (3-oxooctadecanoyl-CoA), EC 1.1.1.35
   (S)-3-Hydroxyoctadecanoyl-CoA + NAD+ => 3-Oxooctadecanoyl-CoA + H+ + NADH  (cytosol)
   Genes: WP_012933140.1 or WP_012935688.1 or WP_081425321.1

Subsystem: Membrane Lipid Metabolism